A KEGG organism pathway
Organism: Streptomyces aquilus (Prokaryotes > Bacteria > Actinomycetota > Streptomyces)
The steps and any description are KEGG's general ones. This genome's genes are matched to them by orthology.

## Reactions
1D-myo-Inositol 3-phosphate => myo-Inositol. 1D-myo-Inositol 3-phosphate + H2O <=> myo-Inositol + Orthophosphate (R01187, EC 3.1.3.25). Catalysed by myo-inositol-1(or 4)-monophosphatase: EJC51_25735, EJC51_35425.
1-Phosphatidyl-D-myo-inositol => Inositol 1-phosphate. 1-Phosphatidyl-D-myo-inositol + H2O <=> Inositol 1-phosphate + 1,2-Diacyl-sn-glycerol (R03332, EC 3.1.4.3). Catalysed by phospholipase C: EJC51_39090.
Inositol 1-phosphate => myo-Inositol. Inositol 1-phosphate + H2O <=> myo-Inositol + Orthophosphate (R01185, EC 3.1.3.25). Catalysed by myo-inositol-1(or 4)-monophosphatase: EJC51_25735, EJC51_35425.
myo-Inositol <=> 2,4,6/3,5-Pentahydroxycyclohexanone. myo-Inositol + NAD+ <=> 2,4,6/3,5-Pentahydroxycyclohexanone + NADH + H+ (R01183, EC 1.1.1.18). Catalysed by myo-inositol 2-dehydrogenase / D-chiro-inositol 1-dehydrogenase: EJC51_37550, EJC51_40005, EJC51_40020.
2,4,6/3,5-Pentahydroxycyclohexanone <=> 3D-3,5/4-Trihydroxycyclohexane-1,2-dione. 2,4,6/3,5-Pentahydroxycyclohexanone <=> 3D-3,5/4-Trihydroxycyclohexane-1,2-dione + H2O (R02782, EC 4.2.1.44). Catalysed by inosose dehydratase: EJC51_18840, EJC51_40000.
3D-3,5/4-Trihydroxycyclohexane-1,2-dione => 5-Deoxy-D-glucuronate. 3D-3,5/4-Trihydroxycyclohexane-1,2-dione + H2O <=> 5-Deoxy-D-glucuronate (R08603, EC 3.7.1.22). Catalysed by 3D-(3,5/4)-trihydroxycyclohexane-1,2-dione acylhydrolase (decyclizing): iolD (EJC51_18820), iolD (EJC51_39975).
5-Deoxy-D-glucuronate <=> 2-Deoxy-5-keto-D-gluconic acid (R08503, EC 5.3.1.30). Catalysed by 5-deoxy-glucuronate isomerase: iolB (EJC51_18825).
2-Deoxy-5-keto-D-gluconic acid => 2-Deoxy-5-keto-D-gluconic acid 6-phosphate. 2-Deoxy-5-keto-D-gluconic acid + ATP <=> 2-Deoxy-5-keto-D-gluconic acid 6-phosphate + ADP (R05661, EC 2.7.1.92). Catalysed by 5-dehydro-2-deoxygluconokinase: iolC (EJC51_18835), iolC (EJC51_39980).
3-Oxopropanoate => Acetyl-CoA. 3-Oxopropanoate + CoA + NAD+ <=> Acetyl-CoA + CO2 + NADH + H+ (R00705, EC 1.2.1.18, 1.2.1.27). Catalysed by malonate-semialdehyde dehydrogenase (acetylating) / methylmalonate-semialdehyde dehydrogenase: mmsA (EJC51_18815).
3-Oxopropanoate => Acetyl-CoA. 3-Oxopropanoate + CoA + NADP+ <=> Acetyl-CoA + CO2 + NADPH + H+ (R00706, EC 1.2.1.18). Catalysed by malonate-semialdehyde dehydrogenase (acetylating) / methylmalonate-semialdehyde dehydrogenase: mmsA.
Glycerone phosphate => D-Glyceraldehyde 3-phosphate. D-Glyceraldehyde 3-phosphate <=> Glycerone phosphate (R01015, EC 5.3.1.1). Catalysed by triosephosphate isomerase (TIM): EJC51_12935.
myo-Inositol 4-phosphate => myo-Inositol. myo-Inositol 4-phosphate + H2O <=> myo-Inositol + Orthophosphate (R01186, EC 3.1.3.25). Catalysed by myo-inositol-1(or 4)-monophosphatase: EJC51_25735, EJC51_35425.
D-Glucose 6-phosphate <=> 1D-myo-Inositol 3-phosphate (R07324, EC 5.5.1.4). Catalysed by myo-inositol-1-phosphate synthase: EJC51_24655, EJC51_43025.
1D-chiro-Inositol <=> 1-Keto-D-chiro-inositol. 1D-chiro-Inositol + NAD+ <=> 1-Keto-D-chiro-inositol + NADH + H+ (R09951, EC 1.1.1.369). Catalysed by myo-inositol 2-dehydrogenase / D-chiro-inositol 1-dehydrogenase: EJC51_37550, EJC51_40005, EJC51_40020.

## Other genes on the map
EJC51_14895: acid phosphatase [K21302; EC 3.1.3.64]

Name of this pathway: Inositol phosphate metabolism - Streptomyces aquilus
KEGG pathway saqu00562
Class: Metabolism > Carbohydrate metabolism
